# Cysteine and methionine metabolism - Caldicellulosiruptor naganoensis
KEGG pathway cnag00270
Organism: Caldicellulosiruptor naganoensis (Prokaryotes > Bacteria > other Bacillota > Caldicellulosiruptor)
Projected from a reference pathway through KEGG orthologs, so not all of it need apply to this organism.
Only part of this genome's gene assignments is listed here.
Class: Metabolism > Amino acid metabolism

[Cysteine biosynthesis, serine => cysteine (module M00021, complete in this genome)]
(1) L-Serine <=> O-Acetyl-L-serine. L-Serine + Acetyl-CoA <=> O-Acetyl-L-serine + CoA (R00586, EC 2.3.1.30). Catalysed by serine O-acetyltransferase: cysE (OTJ99_000469).
(2) O-Acetyl-L-serine + Hydrogen sulfide => L-Cysteine. O-Acetyl-L-serine + Hydrogen sulfide <=> L-Cysteine + Acetate (R00897, EC 2.5.1.47). Catalysed by cysteine synthase: cysK (OTJ99_001571).

[Methionine biosynthesis, aspartate => homoserine => methionine (module M00017, partly present)]
(1) L-Aspartate => 4-Phospho-L-aspartate. ATP + L-Aspartate <=> ADP + 4-Phospho-L-aspartate (R00480, EC 2.7.2.4). Catalysed by aspartate kinase: OTJ99_000759.
(2) 4-Phospho-L-aspartate => L-Aspartate 4-semialdehyde. L-Aspartate 4-semialdehyde + Orthophosphate + NADP+ <=> 4-Phospho-L-aspartate + NADPH + H+ (R02291, EC 1.2.1.11). Catalysed by aspartate-semialdehyde dehydrogenase: OTJ99_001700.
(3) L-Aspartate 4-semialdehyde <=> L-Homoserine. L-Homoserine + NAD+ <=> L-Aspartate 4-semialdehyde + NADH + H+ (R01773, EC 1.1.1.3). Catalysed by homoserine dehydrogenase: OTJ99_000761. Alternatively: L-Homoserine + NADP+ <=> L-Aspartate 4-semialdehyde + NADPH + H+ (R01775, EC 1.1.1.3). Catalysed by homoserine dehydrogenase: OTJ99_000761.
(4) L-Homoserine <=> O-Succinyl-L-homoserine. Succinyl-CoA + L-Homoserine <=> CoA + O-Succinyl-L-homoserine (R01777, EC 2.3.1.46). Catalysed by homoserine O-acetyltransferase/O-succinyltransferase: OTJ99_001713.
(5) O-Succinyl-L-homoserine => L-Cystathionine. Reaction R03260.
(6) From the product of step 3: L-Homoserine => O-Phospho-L-homoserine. ATP + L-Homoserine <=> ADP + O-Phospho-L-homoserine (R01771, EC 2.7.1.39). Catalysed by homoserine kinase: thrB (OTJ99_000760).
(7) O-Phospho-L-homoserine => L-Cystathionine. Reaction R13363.
(8) L-Cystathionine => L-Homocysteine. Reaction R01286.
(9) L-Homocysteine => L-Methionine. 5-Methyltetrahydrofolate + L-Homocysteine <=> Tetrahydrofolate + L-Methionine (R00946, EC 2.1.1.13). Catalysed by 5-methyltetrahydrofolate--homocysteine methyltransferase: OTJ99_001962; methionine synthase / methylenetetrahydrofolate reductase (NADH): OTJ99_000490. Alternatively: 5-Methyltetrahydropteroyltri-L-glutamate + L-Homocysteine <=> Tetrahydropteroyltri-L-glutamate + L-Methionine (R04405, EC 2.1.1.14). Catalysed by 5-methyltetrahydropteroyltriglutamate--homocysteine methyltransferase: metE (OTJ99_002214).

[Methionine degradation (module M00035, partly present)]
(1) L-Methionine => S-Adenosyl-L-methionine. Orthophosphate + Diphosphate + S-Adenosyl-L-methionine <=> ATP + L-Methionine + H2O (R00177, EC 2.5.1.6). Catalysed by S-adenosylmethionine synthetase: metK (OTJ99_001994).
(2) S-Adenosyl-L-methionine => S-Adenosyl-L-homocysteine. Reaction R04858.
(3) S-Adenosyl-L-homocysteine => L-Homocysteine. S-Adenosyl-L-homocysteine + H2O <=> Adenosine + L-Homocysteine (R00192, EC 3.13.2.1). Catalysed by adenosylhomocysteinase: OTJ99_001807.
(4) L-Serine + L-Homocysteine => L-Cystathionine. Reaction R01290.

[Further reactions]
  S-Adenosyl-L-methionine => S-Adenosylmethioninamine. S-Adenosyl-L-methionine + H+ <=> S-Adenosylmethioninamine + CO2 (R00178, EC 4.1.1.50). Catalysed by S-adenosylmethionine decarboxylase: speD (OTJ99_000655).
  S-Adenosylmethioninamine => 5'-Methylthioadenosine. S-Adenosylmethioninamine + Putrescine <=> 5'-Methylthioadenosine + Spermidine (R01920, EC 2.5.1.16). Catalysed by spermidine synthase: speE (OTJ99_001418).
  5'-Methylthioadenosine => S-Methyl-5-thio-D-ribose 1-phosphate. 5'-Methylthioadenosine + Orthophosphate <=> Adenine + S-Methyl-5-thio-D-ribose 1-phosphate (R01402, EC 2.4.2.28). Catalysed by 5'-methylthioadenosine phosphorylase: mtnP (OTJ99_000930), OTJ99_001376.
  S-Methyl-5-thio-D-ribose 1-phosphate <=> S-Methyl-5-thio-D-ribulose 1-phosphate (R04420, EC 5.3.1.23). Catalysed by methylthioribose-1-phosphate isomerase: mtnA (OTJ99_001377).
  Methanethiol => L-Methionine. O-Acetyl-L-homoserine + Methanethiol <=> L-Methionine + Acetate (R00651, EC 2.5.1.49). Catalysed by O-acetylhomoserine (thiol)-lyase: OTJ99_001714.
  5'-Methylthioadenosine => 5'-S-Methyl-5'-thioinosine. 5'-Methylthioadenosine + H2O <=> 5'-S-Methyl-5'-thioinosine + Ammonia (R09660, EC 3.5.4.31). Catalysed by 5-methylthioadenosine/S-adenosylhomocysteine deaminase: OTJ99_001806.
  S-Inosyl-L-homocysteine => S-Adenosyl-L-homocysteine. S-Adenosyl-L-homocysteine + H2O <=> S-Inosyl-L-homocysteine + Ammonia (R00193, EC 3.5.4.28). Catalysed by 5-methylthioadenosine/S-adenosylhomocysteine deaminase: OTJ99_001806.
  L-Homoserine => O-Acetyl-L-homoserine. Acetyl-CoA + L-Homoserine <=> CoA + O-Acetyl-L-homoserine (R01776, EC 2.3.1.31). Catalysed by homoserine O-acetyltransferase/O-succinyltransferase: OTJ99_001713.
  O-Acetyl-L-homoserine => L-Homocysteine. O-Acetyl-L-homoserine + Hydrogen sulfide <=> L-Homocysteine + Acetate (R01287, EC 2.5.1.49). Catalysed by O-acetylhomoserine (thiol)-lyase: OTJ99_001714.
  O-Acetyl-L-homoserine => L-Homocysteine. O-Acetyl-L-homoserine + Thiosulfate + Thioredoxin + H+ <=> L-Homocysteine + Sulfite + Thioredoxin disulfide + Acetate (R02026). Catalysed by O-acetylhomoserine (thiol)-lyase: OTJ99_001714.
  2-Oxobutanoate <=> (S)-2-Aminobutanoate. (S)-2-Aminobutanoate + 2-Oxoglutarate <=> 2-Oxobutanoate + L-Glutamate (R10991, EC 2.6.1.42). Catalysed by branched-chain amino acid aminotransferase: ilvE (OTJ99_002015).
  3-Sulfino-L-alanine => 3-Sulfinylpyruvate. 3-Sulfino-L-alanine + 2-Oxoglutarate <=> 3-Sulfinylpyruvate + L-Glutamate (R02619, EC 2.6.1.1). Catalysed by aspartate aminotransferase: OTJ99_001708.
  Mercaptopyruvate => 3-Mercaptolactate. 3-Mercaptolactate + NAD+ <=> Mercaptopyruvate + NADH + H+ (R03104, EC 1.1.1.27). Catalysed by L-lactate dehydrogenase: OTJ99_000794.
  L-Cysteine <=> Mercaptopyruvate. L-Cysteine + 2-Oxoglutarate <=> Mercaptopyruvate + Glutamate (R00896, EC 2.6.1.1). Catalysed by aspartate aminotransferase: OTJ99_001708.
  L-Cysteate <=> 3-Sulfopyruvate. L-Cysteate + 2-Oxoglutarate <=> 3-Sulfopyruvate + L-Glutamate (R02433, EC 2.6.1.1). Catalysed by aspartate aminotransferase: OTJ99_001708.
  3-Phosphonooxypyruvate <=> 3-Phospho-D-glycerate. 3-Phospho-D-glycerate + NAD+ <=> 3-Phosphonooxypyruvate + NADH + H+ (R01513, EC 1.1.1.95). Catalysed by D-3-phosphoglycerate dehydrogenase / 2-oxoglutarate reductase: serA (OTJ99_000652).
  O-Phospho-L-serine => L-Cysteine. O-Phospho-L-serine + Hydrogen sulfide <=> L-Cysteine + Orthophosphate (R07274, EC 2.5.1.47). Catalysed by cysteine synthase: cysK.

[Modules complete in this genome]
  Cysteine biosynthesis, serine => cysteine (M00021)
